One subsystem of 280871.6 (emmamglass/ProbioticsAndWomensHealth), a genome-scale metabolic model of Mycolicibacterium llatzerense: 9 reactions and 41 genes.
The model file names no subsystems; reactions are grouped by the subsystem or pathway that their identifiers have in BiGG, VMH, KEGG or MetaCyc, so a group may be only a fragment of its pathway.
Gene identifiers with a prefix, such as roa:Pd630_LPD06716, appear to be sequence matches in KEGG and can belong to other species.

1. Androsta-1,4-Diene-3,17-Dione,Nadh:Oxygen Oxidoreductase (9Alpha-Hydroxylating), EC 1.14.13.142
   1,4-Androstadiene-3,17-dione + NADH + O2 + H+ -> 9alpha-Hydroxyandrosta-1,4-diene-3,17-dione + H2O + NAD  (cytosol)
   Genes: roa:Pd630_LPD06716 or mnv:MNVI_10350 or myv:G155_03705 or mnv:MNVI_11900 or mmin:MMIN_06680 or myv:G155_04755 or mphl:MPHLCCUG_00490 or mdx:BTO20_26115 or mrm:A7982_13562 or mmc:Mmcs_0296 or rhw:BFN03_15205 or mphl:MPHLCCUG_01926 or tpr:Tpau_3517

2. Cholesterol:oxygen oxidoreductase, EC 1.1.3.6
   Cholesterol + O2 -> Cholestenone + H2O2  (cytosol)
   Genes: mft:XA26_16260 or myn:MyAD_00355 or rrz:CS378_07420 or cbw:RR42_s0965 or mdx:BTO20_03120 or cwo:Cwoe_4226

3. Cholesterol:Nad+ 3-Oxidoreductase, EC 1.1.1.145, 5.3.3.1
   NAD + Cholesterol <-> NADH + H+ + Cholestenone  (cytosol)
   Genes: myn:MyAD_21005

4. 3-Hydroxy-9,10-Secoandrosta-1,3,5(10)-Triene-9,17-Dione,Fmnh2:Oxygen Oxidoreductase, EC 1.14.14.12
   3-HSA + O2 + FMNH2 -> H2O + FMN + 3,4-Dihydroxy-9,10-secoandrosta-1,3,5(10)-triene-9,17-dione  (cytosol)
   Genes: mgo:AFA91_10580 or ncy:NOCYR_2419 or abai:IMCC26256_11430 or ssyi:EKG83_18725 or myv:G155_04255 or msm:MSMEG_6035 or myv:G155_10155

5. 3,4-Dihydroxy-9,10-Secoandrosta-1,3,5(10)-Triene-9,17-Dione:Oxygen 4,5-Oxidoreductase (Decyclizing), EC 1.13.11.25
   3,4-Dihydroxy-9,10-secoandrosta-1,3,5(10)-triene-9,17-dione + O2 -> 3-Hydroxy-5,9,17-trioxo-4,5:9,10-disecoandrosta-1(10),2-dien-4-oate + H+  (cytosol)
   Genes: mmin:MMIN_12530 or gom:D7316_02567 or req:REQ_40140 or mphl:MPHLCCUG_02627

6. 4,5:9,10-Diseco-3-Hydroxy-5,9,17-Trioxoandrosta-1(10),2-Diene-4-Oate Hydrolase ( (2Z,4Z)-2-Hydroxyhexa-2,4-Dienoate-Forming), EC 3.7.1.17
   3-Hydroxy-5,9,17-trioxo-4,5:9,10-disecoandrosta-1(10),2-dien-4-oate + H2O -> 3-[(3aS,4S,7aS)-7a-methyl-1,5-dioxo-octahydro-1H-inden-4-yl]propanoate + (2Z,4Z)-2-hydroxyhexa-2,4-dienoate + H+  (cytosol)
   Genes: kak:Kalk_07850 or mdx:BTO20_24345 or toy:FO059_01795 or noz:DMB37_23595

7. epiandrosterone:NAD+ oxidoreductase, EC 1.1.1.51
   Epiandrosterone + NAD <-> Androstanedione + NADH + H+  (cytosol)
   Genes: kna:B0W47_14495

8. Dehydroepiandrosterone:Nad+ Oxidoreductase, EC 1.1.1.145, 1.1.1.51
   NAD + DHA <-> NADH + H+ + 5-Androstene-3,17-dione  (cytosol)
   Genes: kna:B0W47_14495

9. 5-androstene-3,17-dione delta5-delta4-isomerase, EC 5.3.3.1
   5-Androstene-3,17-dione <-> Androstenedione  (cytosol)
   Genes: hne:HNE_1461 or msa:Mycsm_05758 or myv:G155_04785 or mft:XA26_09800 or mgro:FZ046_26500

Genes: roa:Pd630_LPD06716, mnv:MNVI_10350, myv:G155_03705, mnv:MNVI_11900, mmin:MMIN_06680, myv:G155_04755, mphl:MPHLCCUG_00490, mdx:BTO20_26115, mrm:A7982_13562, mmc:Mmcs_0296, rhw:BFN03_15205, mphl:MPHLCCUG_01926, tpr:Tpau_3517, kak:Kalk_07850, mdx:BTO20_24345, toy:FO059_01795, noz:DMB37_23595, mmin:MMIN_12530, gom:D7316_02567, req:REQ_40140, mphl:MPHLCCUG_02627, mft:XA26_16260, myn:MyAD_00355, rrz:CS378_07420, cbw:RR42_s0965, mdx:BTO20_03120, cwo:Cwoe_4226, hne:HNE_1461, msa:Mycsm_05758, myv:G155_04785, mft:XA26_09800, mgro:FZ046_26500, mgo:AFA91_10580, ncy:NOCYR_2419, abai:IMCC26256_11430, ssyi:EKG83_18725, myv:G155_04255, msm:MSMEG_6035, myv:G155_10155, kna:B0W47_14495, myn:MyAD_21005

Subsystem: Steroid degradation